KBase model GCF_000092185.1: Tryptophan metabolism
Organism: Thermosphaera aggregans DSM 11486
3 reactions.
The model file names no subsystems; reactions are grouped by the subsystem or pathway that their identifiers have in BiGG, VMH, KEGG or MetaCyc, so a group may be only a fragment of its pathway.

1. L-Kynurenine hydrolase, EC 3.7.1.3
   L-Alanine + H+ + Anthranilate -> H2O + L-Kynurenine  (cytosol)

2. N-Formyl-L-kynurenine amidohydrolase, EC 3.5.1.9
   Formate + H+ + L-Kynurenine -> H2O + N-Formylkynurenine  (cytosol)

3. L-tryptophan:oxygen 2,3-oxidoreductase (decyclizing), EC 1.13.11.11, 1.13.11.52
   N-Formylkynurenine -> O2 + L-Tryptophan  (cytosol)